AMP biosynthesis via salvage pathway in Camelus ferus

Class: Purine metabolism. Proteins placed by automatic annotation (unreviewed entries).

Sub-pathway: AMP from adenine
Step 1 of 1: adenine phosphoribosyltransferase (EC 2.4.2.7). Genes: LOC102509603 (A0A8B8RR94)
  AMP + diphosphate = 5-phospho-alpha-D-ribose 1-diphosphate + adenine [RHEA:16609]

Sub-pathway: AMP from adenosine
Step 1 of 1: adenosine kinase (EC 2.7.1.20). Genes: ADK (A0A8B6Y733)
  adenosine + ATP = AMP + ADP + H(+) [RHEA:20824]
